Drug metabolism - other enzymes - Mycobacterium senriense
KEGG pathway mser00983
Organism: Mycobacterium senriense (Prokaryotes > Bacteria > Actinomycetota > Mycobacterium)
The steps and any description are KEGG's general ones. This genome's genes are matched to them by orthology.
Only part of this genome's gene assignments is listed here.
Class: Metabolism > Xenobiotics biodegradation and metabolism

[Reactions]
- 5'-Deoxy-5-fluorocytidine => Doxifluridine (JP19/INN). 5'-Deoxy-5-fluorocytidine + H2O <=> 5'-Deoxy-5-fluorouridine + Ammonia (R08221, EC 3.5.4.5). Catalysed by cytidine deaminase: cdd (MTY59_05060).
- Doxifluridine (JP19/INN) => Fluorouracil (JP19/USP/INN). 5'-Deoxy-5-fluorouridine + Orthophosphate <=> 5-FU + 5-Deoxyribose-1-phosphate (R08222, EC 2.4.2.4). Catalysed by thymidine phosphorylase: deoA (MTY59_05050).
- 5-Fluorodeoxyuridine diphosphate => 5-Fluorodeoxyuridine triphosphate. ATP + 5-Fluorodeoxyuridine diphosphate <=> ADP + 5-Fluorodeoxyuridine triphosphate (R11895, EC 2.7.4.6). Catalysed by nucleoside-diphosphate kinase: ndkA (MTY59_34780).
- 5-Fluorouridine diphosphate => 5-Fluorouridine triphosphate. ATP + 5-Fluorouridine diphosphate <=> ADP + 5-Fluorouridine triphosphate (R11894, EC 2.7.4.6). Catalysed by nucleoside-diphosphate kinase: ndkA.
- Fluorouracil (JP19/USP/INN) <=> Floxuridine (USP/INN). 5-FU + 2-Deoxy-D-ribose 1-phosphate <=> 5-Fluorodeoxyuridine + Orthophosphate (R08230, EC 2.4.2.4). Catalysed by thymidine phosphorylase: deoA.
- 6-Methylmercaptopurine => 6-Methylthiopurine 5'-monophosphate ribonucleotide. 6-Methylmercaptopurine + 5-Phospho-alpha-D-ribose 1-diphosphate <=> 6-Methylthiopurine 5'-monophosphate ribonucleotide + Diphosphate (R08238, EC 2.4.2.8). Catalysed by hypoxanthine phosphoribosyltransferase: hpt (MTY59_23510).
- Mercaptopurine (INN) => 6-Thioinosine-5'-monophosphate. 6-Mercaptopurine + 5-Phospho-alpha-D-ribose 1-diphosphate <=> 6-Thioinosine-5'-monophosphate + Diphosphate (R08237, EC 2.4.2.8). Catalysed by hypoxanthine phosphoribosyltransferase: hpt.
- 6-Thioxanthine 5'-monophosphate => 6-Thioguanosine monophosphate. 6-Thioxanthine 5'-monophosphate + ATP + L-Glutamine + H2O <=> 6-Thioguanosine monophosphate + AMP + Diphosphate + L-Glutamate (R08244, EC 6.3.5.2). Catalysed by GMP synthase (glutamine-hydrolysing): guaA (MTY59_05620).
- Tioguanine (INN) => 6-Thioguanosine monophosphate. Thioguanine + 5-Phospho-alpha-D-ribose 1-diphosphate <=> 6-Thioguanosine monophosphate + Diphosphate (R08245, EC 2.4.2.8). Catalysed by hypoxanthine phosphoribosyltransferase: hpt.
- Isoniazid (JP19/USP/INN) => N-Acetylisoniazid. Acetyl-CoA + Isoniazid <=> CoA + N-Acetylisoniazid (R08248, EC 2.3.1.5). Catalysed by arylamine N-acetyltransferase: nat (MTY59_24340).
- Acetylhydrazine => N,N'-Diacetylhydrazine. Acetyl-CoA + Acetylhydrazine <=> CoA + N,N'-Diacetylhydrazine (R08250, EC 2.3.1.5). Catalysed by arylamine N-acetyltransferase: nat.
- Hydrazine => Acetylhydrazine. Acetyl-CoA + Hydrazine <=> CoA + Acetylhydrazine (R11902, EC 2.3.1.5). Catalysed by arylamine N-acetyltransferase: nat.
- Isoniazid (JP19/USP/INN) => Isonicotinoyl radical. Isoniazid + Hydrogen peroxide <=> Isonicotinoyl radical + Diimine + 2 H2O (R11906, EC 1.11.1.21). Catalysed by catalase-peroxidase: katG2 (MTY59_41550).
